Ribosome 30S subunit in Microvenator marinus V1718

Genome GCF_007993755.1 (Myxococcota); 19 of 21 orthologous groups present.

- RpsA, Ribosomal protein S1 (COG0539): FRD01_RS05285 (WP_146958303.1, 568 aa), FRD01_RS07125 (WP_249756089.1, 539 aa), FRD01_RS08930 (WP_146959044.1, 532 aa)
- RpsB, Ribosomal protein S2 (COG0052): FRD01_RS06435 (WP_249756061.1, 263 aa)
- RpsD, Ribosomal protein S4 or related protein (COG0522): FRD01_RS19805 (WP_146962671.1, 202 aa)
- RpsE, Ribosomal protein S5 (COG0098): FRD01_RS16400 (WP_146961536.1, 167 aa)
- RpsF, Ribosomal protein S6 (COG0360): FRD01_RS07070 (WP_249756086.1, 131 aa)
- RpsG, Ribosomal protein S7 (COG0049): FRD01_RS16305 (WP_146961499.1, 156 aa)
- RpsH, Ribosomal protein S8 (COG0096): FRD01_RS16385 (WP_146961530.1, 133 aa)
- RpsI, Ribosomal protein S9 (COG0103): FRD01_RS20900 (WP_146962883.1, 131 aa)
- RpsJ, Ribosomal protein S10 (COG0051): FRD01_RS16315 (WP_146961503.1, 102 aa)
- RpsK, Ribosomal protein S11 (COG0100): FRD01_RS16435 (WP_146961546.1, 128 aa)
- RpsL, Ribosomal protein S12 (COG0048): FRD01_RS16300 (WP_146961498.1, 123 aa)
- RpsM, Ribosomal protein S13 (COG0099): FRD01_RS16430 (WP_146961545.1, 122 aa)
- RpsN, Ribosomal protein S14 (COG0199): FRD01_RS16380 (WP_146961528.1, 61 aa)
- RpsO, Ribosomal protein S15P/S13E (COG0184): FRD01_RS01355 (WP_146956926.1, 89 aa)
- RpsQ, Ribosomal protein S17 (COG0186): FRD01_RS16360 (WP_146961521.1, 96 aa)
- RpsR, Ribosomal protein S18 (COG0238): FRD01_RS19265 (WP_146962566.1, 80 aa)
- RpsS, Ribosomal protein S19 (COG0185): FRD01_RS16335 (WP_146961511.1, 92 aa)
- RpsT, Ribosomal protein S20 (COG0268): FRD01_RS03835 (WP_146957792.1, 88 aa)
- RpsU, Ribosomal protein S21 (COG0828): FRD01_RS11945 (WP_146959919.1, 80 aa), FRD01_RS24630 (WP_283808728.1, 81 aa)
Not found in this genome: RpsC (COG0092), RpsP (COG0228)
